Base excision repair - Sorex araneus (European shrew)
KEGG pathway sara03410
Organism: Sorex araneus (European shrew) (Eukaryotes > Animals > Mammals > Eulipotyphla)
Genes are placed on KEGG's reference pathway by orthology. The organism may not use every step.
Class: Genetic Information Processing > Replication and repair

[Genes]
  POLE (101549385): DNA polymerase epsilon subunit 1 [K02324; EC 2.7.7.7]
  POLE2 (101552147): DNA polymerase epsilon subunit 2 [K02325; EC 2.7.7.7]
  POLE3 (101552583): DNA polymerase epsilon subunit 3 [K02326; EC 2.7.7.7]
  POLD1 (101551969): DNA polymerase delta subunit 1 [K02327; EC 2.7.7.7]
  POLD2 (101551855): DNA polymerase delta subunit 2 [K02328]
  POLB (101540208): DNA polymerase beta [K02330; EC 2.7.7.7, 4.2.99.-]
  POLG (101547443): DNA polymerase gamma 1 [K02332; EC 2.7.7.7]
  POLG2 (101545609): DNA polymerase gamma 2 [K02333]
  POLD4 (101549138): DNA polymerase delta subunit 4 [K03505]
  POLE4 (101538543): DNA polymerase epsilon subunit 4 [K03506; EC 2.7.7.7]
  POLL (101540935): DNA polymerase lambda [K03512; EC 2.7.7.7, 4.2.99.-]
  MUTYH (101553994): A/G-specific adenine glycosylase [K03575; EC 3.2.2.31]
  UNG (101546575): uracil-DNA glycosylase [K03648; EC 3.2.2.27]
  MPG (101552442): DNA-3-methyladenine glycosylase [K03652; EC 3.2.2.21]
  OGG1 (101553891): N-glycosylase/DNA lyase [K03660; EC 3.2.2.-, 4.2.99.18]
  FEN1 (101552060): flap endonuclease 1 [K04799; EC 3.1.-.-]
  PCNA (101540562): proliferating cell nuclear antigen [K04802]
  101555255: proliferating cell nuclear antigen-like [K04802]
  PARG (101552887): poly(ADP-ribose) glycohydrolase [K07759; EC 3.2.1.143]
  PNKP (101549416): bifunctional polynucleotide phosphatase/kinase [K08073; EC 3.1.3.32, 2.7.1.78]
  NEIL1 (101553268): endonuclease VIII-like 1 [K10567; EC 3.2.2.-, 4.2.99.18]
  NEIL2 (101550872): endonuclease VIII-like 2 [K10568; EC 3.2.2.-, 4.2.99.18]
  NEIL3 (101553363): endonuclease VIII-like 3 [K10569; EC 3.2.2.-, 4.2.99.18]
  LIG1 (101554084): DNA ligase 1 [K10747; EC 6.5.1.1, 6.5.1.6, 6.5.1.7]
  RFC1 (101547772): replication factor C subunit 1 [K10754]
  RFC4 (101540883): replication factor C subunit 2/4 [K10755]
  RFC2 (101547828): replication factor C subunit 2/4 [K10755]
  RFC5 (101536858): replication factor C subunit 3/5 [K10756]
  RFC3 (101555523): replication factor C subunit 3/5 [K10756]
  APEX1 (101537646): AP endonuclease 1 [K10771; EC 3.1.11.2]
  101556238: AP endonuclease 1 [K10771; EC 3.1.11.2]
  NTHL1 (101539758): endonuclease III [K10773; EC 3.2.2.-, 4.2.99.18]
  LIG3 (101546201): DNA ligase 3 [K10776; EC 6.5.1.1]
  PARP4 (101537096): protein mono-ADP-ribosyltransferase 3/4 [K10798; EC 2.4.2.-]
  PARP3 (101553014): protein mono-ADP-ribosyltransferase 3/4 [K10798; EC 2.4.2.-]
  SMUG1 (101547547): single-strand selective monofunctional uracil DNA glycosylase [K10800; EC 3.2.2.-]
  MBD4 (101553443): methyl-CpG-binding domain protein 4 [K10801; EC 3.2.2.-]
  HMGB1 (101543730): high mobility group protein B1 [K10802]
  101545376: high mobility group protein B1 [K10802]
  XRCC1 (101538418): DNA-repair protein XRCC1 [K10803]
  TDP1 (101553429): tyrosyl-DNA phosphodiesterase 1 [K10862; EC 3.1.4.-]
  APTX (101557569): aprataxin [K10863; EC 3.6.1.70, 3.6.1.71, 3.6.1.72]
  ADPRS (101556644): poly(ADP-ribose) glycohydrolase ARH3 [K11687; EC 3.2.1.143]
  TDG (101542462): thymine-DNA glycosylase [K20813; EC 3.2.2.29]
  PARP1 (101538336): poly [ADP-ribose] polymerase 1 [K24070; EC 2.4.2.30]
  PARP2 (101557439): poly [ADP-ribose] polymerase 2 [K28005; EC 2.4.2.30]
